Vitamin B6 metabolism - Clostridium novyi
KEGG pathway cno00750
Organism: Clostridium novyi (Prokaryotes > Bacteria > Clostridia > Clostridium)
Genes are placed on KEGG's reference pathway by orthology. The organism may not use every step.
Class: Metabolism > Metabolism of cofactors and vitamins

## Reactions
- D-Ribose 5-phosphate + D-Glyceraldehyde 3-phosphate + L-Glutamine => Pyridoxal phosphate. D-Ribose 5-phosphate + D-Glyceraldehyde 3-phosphate + L-Glutamine <=> Pyridoxal phosphate + L-Glutamate + 3 H2O + Orthophosphate (R10089, EC 4.3.3.6). Catalysed by pyridoxal 5'-phosphate synthase pdxS subunit: NT01CX_1294.
- O-Phospho-4-hydroxy-L-threonine => 4-Hydroxy-L-threonine. O-Phospho-4-hydroxy-L-threonine + H2O <=> 4-Hydroxy-L-threonine + Orthophosphate (R05086, EC 4.2.3.1). Catalysed by threonine synthase: NT01CX_0897.
